A KEGG organism pathway
Organism: Kaistella daneshvariae (Prokaryotes > Bacteria > Bacteroidota > Kaistella)
Projected from a reference pathway through KEGG orthologs, so not all of it need apply to this organism.
Only part of this genome's gene assignments is listed here.

Reaction sequence 1:
(1) Pyruvate + Thiamin diphosphate => 2-(alpha-Hydroxyethyl)thiamine diphosphate. Pyruvate + Thiamin diphosphate <=> 2-(alpha-Hydroxyethyl)thiamine diphosphate + CO2 (R00014, EC 1.2.4.1). Catalysed by pyruvate dehydrogenase E1 component subunit alpha: pdhA (EIB71_10000); pyruvate dehydrogenase E1 component subunit beta: EIB71_08205.
(2) 2-(alpha-Hydroxyethyl)thiamine diphosphate + Enzyme N6-(lipoyl)lysine <=> [Dihydrolipoyllysine-residue acetyltransferase] S-acetyldihydrolipoyllysine + Thiamin diphosphate (R03270, EC 1.2.4.1). Catalysed by pyruvate dehydrogenase E1 component subunit alpha: pdhA; pyruvate dehydrogenase E1 component subunit beta: EIB71_08205.
(3) [Dihydrolipoyllysine-residue acetyltransferase] S-acetyldihydrolipoyllysine => Acetyl-CoA + Enzyme N6-(dihydrolipoyl)lysine. Acetyl-CoA + Enzyme N6-(dihydrolipoyl)lysine <=> CoA + [Dihydrolipoyllysine-residue acetyltransferase] S-acetyldihydrolipoyllysine (R02569, EC 2.3.1.12). Catalysed by pyruvate dehydrogenase E2 component (dihydrolipoyllysine-residue acetyltransferase): EIB71_10005.
  Alternative to steps 1-3: Pyruvate => Acetyl-CoA. Pyruvate + CoA + NAD+ <=> Acetyl-CoA + CO2 + NADH + H+ (R00209, EC 1.2.1.104). Catalysed by pyruvate dehydrogenase E1 component subunit alpha: pdhA; pyruvate dehydrogenase E1 component subunit beta: EIB71_08205; dihydrolipoyl dehydrogenase: lpdA (EIB71_09000), lpdA (EIB71_10835); pyruvate dehydrogenase E2 component (dihydrolipoyllysine-residue acetyltransferase): EIB71_10005.
(4) Enzyme N6-(dihydrolipoyl)lysine <=> Enzyme N6-(lipoyl)lysine. Enzyme N6-(dihydrolipoyl)lysine + NAD+ <=> Enzyme N6-(lipoyl)lysine + NADH + H+ (R07618, EC 1.8.1.4). Catalysed by dihydrolipoyl dehydrogenase: lpdA.

Reaction sequence 2:
(1) Octanoyl-[acp] => [Lipoyl-carrier protein E2]-N6-octanoyl-L-lysine. Octanoyl-[acp] + Lipoyl-carrier protein E2 <=> [Lipoyl-carrier protein E2]-N6-octanoyl-L-lysine + Acyl-carrier protein (R12427, EC 2.3.1.181). Catalysed by lipoyl(octanoyl) transferase: lipB (EIB71_09590).
(2) [Lipoyl-carrier protein E2]-N6-octanoyl-L-lysine => Enzyme N6-(dihydrolipoyl)lysine. [Lipoyl-carrier protein E2]-N6-octanoyl-L-lysine + [Fe-S] cluster scaffold protein carrying a [4Fe-4S]2+ cluster + 2 S-Adenosyl-L-methionine + 2 Reduced [2Fe-2S] ferredoxin + 8 H+ <=> Enzyme N6-(dihydrolipoyl)lysine + [Fe-S] cluster scaffold protein + 2 Hydrogen sulfide + 4 Fe2+ + 2 L-Methionine + 2 5'-Deoxyadenosine + 2 Oxidized [2Fe-2S] ferredoxin (R12423, EC 2.8.1.8). Catalysed by lipoyl synthase: lipA (EIB71_01730).
(3) From the substrate of step 1: Octanoyl-[acp] => [Glycine cleavage system H]-N6-octanoyl-L-lysine. Octanoyl-[acp] + Glycine cleavage system H <=> [Glycine cleavage system H]-N6-octanoyl-L-lysine + Acyl-carrier protein (R12428, EC 2.3.1.181). Catalysed by lipoyl(octanoyl) transferase: lipB.
(4) [Glycine cleavage system H]-N6-octanoyl-L-lysine => Dihydrolipoylprotein. [Glycine cleavage system H]-N6-octanoyl-L-lysine + [Fe-S] cluster scaffold protein carrying a [4Fe-4S]2+ cluster + 2 S-Adenosyl-L-methionine + 2 Reduced [2Fe-2S] ferredoxin + 8 H+ <=> Dihydrolipoylprotein + [Fe-S] cluster scaffold protein + 2 Hydrogen sulfide + 4 Fe2+ + 2 L-Methionine + 2 5'-Deoxyadenosine + 2 Oxidized [2Fe-2S] ferredoxin (R12424, EC 2.8.1.8). Catalysed by lipoyl synthase: lipA.

Reaction sequence 3:
(1) Glycine + Lipoylprotein <=> [Protein]-S8-aminomethyldihydrolipoyllysine + CO2 (R03425, EC 1.4.4.2). Catalysed by glycine cleavage system P protein (glycine dehydrogenase): gcvP (EIB71_08760).
(2) [Protein]-S8-aminomethyldihydrolipoyllysine + Tetrahydrofolate <=> Dihydrolipoylprotein + 5,10-Methylenetetrahydrofolate + Ammonia (R04125, EC 2.1.2.10). Catalysed by glycine cleavage system T protein (aminomethyltransferase): gcvT (EIB71_01220).
(3) Dihydrolipoylprotein <=> Lipoylprotein. Dihydrolipoylprotein + NAD+ <=> Lipoylprotein + NADH + H+ (R03815, EC 1.8.1.4). Catalysed by dihydrolipoyl dehydrogenase: lpdA.
(4) From the substrate of step 2: Glycine + Tetrahydrofolate => Ammonia + 5,10-Methylenetetrahydrofolate. Glycine + Tetrahydrofolate + NAD+ <=> 5,10-Methylenetetrahydrofolate + Ammonia + CO2 + NADH + H+ (R01221, EC 1.4.1.27). Catalysed by glycine cleavage system P protein (glycine dehydrogenase): gcvP; dihydrolipoyl dehydrogenase: lpdA; glycine cleavage system T protein (aminomethyltransferase): gcvT; glycine cleavage system H protein: gcvH (EIB71_07380).

Further reactions:
  2-Oxoglutarate + Thiamin diphosphate => 3-Carboxy-1-hydroxypropyl-ThPP. 2-Oxoglutarate + Thiamin diphosphate <=> 3-Carboxy-1-hydroxypropyl-ThPP + CO2 (R00621, EC 1.2.4.2). Catalysed by 2-oxoglutarate dehydrogenase E1 component: EIB71_00590.
  3-Carboxy-1-hydroxypropyl-ThPP + Enzyme N6-(lipoyl)lysine <=> [Dihydrolipoyllysine-residue succinyltransferase] S-succinyldihydrolipoyllysine + Thiamin diphosphate (R03316, EC 1.2.4.2). Catalysed by 2-oxoglutarate dehydrogenase E1 component: EIB71_00590.
  Links Thiamin diphosphate + 3-Methyl-2-oxobutanoic acid and 2-Methyl-1-hydroxypropyl-ThPP. 3-Methyl-2-oxobutanoic acid + Thiamin diphosphate <=> 2-Methyl-1-hydroxypropyl-ThPP + CO2 (R07599, EC 1.2.4.4). Catalysed by 2-oxoisovalerate dehydrogenase E1 component: EIB71_10365.
  Links 2-Methyl-1-hydroxypropyl-ThPP + Enzyme N6-(lipoyl)lysine and Thiamin diphosphate + [Dihydrolipoyllysine-residue (2-methylpropanoyl)transferase] S-(2-methylpropanoyl)dihydrolipoyllysine. 2-Methyl-1-hydroxypropyl-ThPP + Enzyme N6-(lipoyl)lysine <=> [Dihydrolipoyllysine-residue (2-methylpropanoyl)transferase] S-(2-methylpropanoyl)dihydrolipoyllysine + Thiamin diphosphate (R07600, EC 1.2.4.4). Catalysed by 2-oxoisovalerate dehydrogenase E1 component: EIB71_10365.
  Links Thiamin diphosphate + 4-Methyl-2-oxopentanoate and 3-Methyl-1-hydroxybutyl-ThPP. 4-Methyl-2-oxopentanoate + Thiamin diphosphate <=> 3-Methyl-1-hydroxybutyl-ThPP + CO2 (R07601, EC 1.2.4.4). Catalysed by 2-oxoisovalerate dehydrogenase E1 component: EIB71_10365.
  Links 3-Methyl-1-hydroxybutyl-ThPP + Enzyme N6-(lipoyl)lysine and Thiamin diphosphate + [Dihydrolipoyllysine-residue (2-methylpropanoyl)transferase] S-(3-methylbutanoyl)dihydrolipoyllysine. 3-Methyl-1-hydroxybutyl-ThPP + Enzyme N6-(lipoyl)lysine <=> [Dihydrolipoyllysine-residue (2-methylpropanoyl)transferase] S-(3-methylbutanoyl)dihydrolipoyllysine + Thiamin diphosphate (R07602, EC 1.2.4.4). Catalysed by 2-oxoisovalerate dehydrogenase E1 component: EIB71_10365.
  Links Thiamin diphosphate + (S)-3-Methyl-2-oxopentanoic acid and 2-Methyl-1-hydroxybutyl-ThPP. (S)-3-Methyl-2-oxopentanoic acid + Thiamin diphosphate <=> 2-Methyl-1-hydroxybutyl-ThPP + CO2 (R07603, EC 1.2.4.4). Catalysed by 2-oxoisovalerate dehydrogenase E1 component: EIB71_10365.
  Links 2-Methyl-1-hydroxybutyl-ThPP + Enzyme N6-(lipoyl)lysine and Thiamin diphosphate + [Dihydrolipoyllysine-residue (2-methylpropanoyl)transferase] S-(2-methylbutanoyl)dihydrolipoyllysine. 2-Methyl-1-hydroxybutyl-ThPP + Enzyme N6-(lipoyl)lysine <=> [Dihydrolipoyllysine-residue (2-methylpropanoyl)transferase] S-(2-methylbutanoyl)dihydrolipoyllysine + Thiamin diphosphate (R07604, EC 1.2.4.4). Catalysed by 2-oxoisovalerate dehydrogenase E1 component: EIB71_10365.
  [Dihydrolipoyllysine-residue succinyltransferase] S-glutaryldihydrolipoyllysine => Enzyme N6-(dihydrolipoyl)lysine + Glutaryl-CoA. Glutaryl-CoA + Enzyme N6-(dihydrolipoyl)lysine <=> CoA + [Dihydrolipoyllysine-residue succinyltransferase] S-glutaryldihydrolipoyllysine (R02571, EC 2.3.1.61). Catalysed by 2-oxoglutarate dehydrogenase E2 component (dihydrolipoamide succinyltransferase): odhB (EIB71_00585), EIB71_09600.
  [Dihydrolipoyllysine-residue succinyltransferase] S-succinyldihydrolipoyllysine => Succinyl-CoA + Enzyme N6-(dihydrolipoyl)lysine. Succinyl-CoA + Enzyme N6-(dihydrolipoyl)lysine <=> CoA + [Dihydrolipoyllysine-residue succinyltransferase] S-succinyldihydrolipoyllysine (R02570, EC 2.3.1.61). Catalysed by 2-oxoglutarate dehydrogenase E2 component (dihydrolipoamide succinyltransferase): odhB, EIB71_09600.
  (R)-Lipoate => Lipoyl-AMP. ATP + (R)-Lipoate <=> Diphosphate + Lipoyl-AMP (R07770, EC 6.3.1.20). Catalysed by lipoate---protein ligase: EIB71_02375.
  Octanoic acid => [Lipoyl-carrier protein E2]-N6-octanoyl-L-lysine. ATP + Octanoic acid + Lipoyl-carrier protein E2 <=> [Lipoyl-carrier protein E2]-N6-octanoyl-L-lysine + AMP + Diphosphate (R12429, EC 6.3.1.20). Catalysed by lipoate---protein ligase: EIB71_02375.
  (R)-Lipoate => Lipoylprotein. ATP + (R)-Lipoate + Glycine cleavage system H <=> Lipoylprotein + AMP + Diphosphate (R12433, EC 6.3.1.20). Catalysed by lipoate---protein ligase: EIB71_02375.
  Dihydrolipoate => Dihydrolipoyl-AMP. ATP + Dihydrolipoate <=> Dihydrolipoyl-AMP + Diphosphate (R12434). Catalysed by lipoate---protein ligase: EIB71_02375.
  (R)-Lipoate => Enzyme N6-(lipoyl)lysine. ATP + (R)-Lipoate + Lipoyl-carrier protein E2 <=> Enzyme N6-(lipoyl)lysine + AMP + Diphosphate (R12449, EC 6.3.1.20). Catalysed by lipoate---protein ligase: EIB71_02375.

Name of this pathway: Lipoic acid metabolism - Kaistella daneshvariae
KEGG pathway kda00785
Class: Metabolism > Metabolism of cofactors and vitamins

Modules complete in this genome:
  Glycine cleavage system (M00621)
  Pyruvate oxidation, pyruvate => acetyl-CoA (M00307)
  Lipoic acid biosynthesis, plants and bacteria, octanoyl-ACP => dihydrolipoyl-E2/H (M00881)
